# Aminobenzoate degradation - Roseiflexus castenholzii
KEGG pathway rca00627
Organism: Roseiflexus castenholzii (Prokaryotes > Bacteria > Chloroflexota > Roseiflexus)
The steps and any description are KEGG's general ones. This genome's genes are matched to them by orthology.
Class: Metabolism > Xenobiotics biodegradation and metabolism

Reactions
- Benzoyl phosphate => Benzoate. Benzoyl phosphate + H2O <=> Benzoate + Orthophosphate (R01421, EC 3.6.1.7). Catalysed by acylphosphatase: Rcas_0240.
- Links Ferulate and Feruloyl-CoA. Ferulate + CoA + ATP <=> Feruloyl-CoA + Products of ATP breakdown (R05744, EC 6.2.1.34). Catalysed by trans-feruloyl-CoA synthase: Rcas_0415.
- Thiobenzamide => Thiobenzamide S-oxide. Thiobenzamide + Oxygen + NADPH + H+ <=> Thiobenzamide S-oxide + NADP+ + H2O (R07836, EC 1.14.13.-). Catalysed by monooxygenase: Rcas_3065.
- Thiobenzamide S-oxide => Thiobenzamide S,S-dioxide. Thiobenzamide S-oxide + NADPH + H+ + Oxygen <=> Thiobenzamide S,S-dioxide + NADP+ + H2O (R07837, EC 1.14.13.-). Catalysed by monooxygenase: Rcas_3065.
- Benzamide => Benzoate. Benzamide + H2O <=> Benzoate + Ammonia (R05590, EC 3.5.1.4). Catalysed by amidase: Rcas_2860.

Compounds on the reference map, across all species
Catechol; Anthranilate; Phenol; 4-Hydroxybenzoate; Benzoate; 2,3-Dihydroxybenzoate; 3,4-Dihydroxybenzoate; Benzaldehyde; Aniline; p-Benzoquinone; Benzoyl-CoA; Hydroquinone; 4-Aminobenzoate; 3-Hydroxyanthranilate; 4-Hydroxybenzaldehyde; 4-Hydroxy-3-methoxy-benzaldehyde; 4-Nitrophenol; Crotonoyl-CoA; 1,2,3-Trihydroxybenzene; (S)-3-Hydroxybutanoyl-CoA; Gallate; o-Methoxyphenol; (R)-Mandelate; (S)-Mandelate; 2-Aminophenol; alpha-Oxo-benzeneacetic acid; Phloroglucinol; 2-Maleylacetate; 4-Nitrocatechol; Anthraniloyl-CoA; 4-Hydroxyaniline; Hydroxylaminobenzene; Phenolic phosphate; Benzene-1,2,4-triol; 4-Hydroxybenzoyl-CoA; (S)-4-Hydroxymandelate; 4-Nitrophenyl phosphate; 4-Hydroxyphenylglyoxylate; 2-Pyrone-4,6-dicarboxylate; 2-Aminomuconate semialdehyde; (1E)-4-Oxobut-1-ene-1,2,4-tricarboxylate; 4-Carboxy-2-hydroxymuconate semialdehyde; 2-Amino-5-oxocyclohex-1-enecarbonyl-CoA; 3-O-Methylgallate; Benzoyl phosphate; Vanillyl alcohol; 4-Aminobenzenesulfonate; Terephthalate; Parathion; Aminoparathion; Paraoxon; Diethylthiophosphoric acid; Diethylphosphoric acid; Vanillate; 4-Carboxy-4'-sulfoazobenzene; 4-Sulfocatechol; 3-Sulfomuconate; 4-Sulfolactone; Dihydrophloroglucinol; Nitrobenzene; Nitrosobenzene; 2-Hydroxy-1,4-benzoquinone; (R)-Mandelamide; 1,4-Cyclohexanedione; Benzonitrile; Benzamide; Syringic acid; 3-Nitrophenol; 3-Hydroxyaminophenol; Aminohydroquinone; Phenylboronic acid; o-Nitrobenzoate; o-Hydroxylaminobenzoate; Cyclopropanecarboxylate; Cyclopropanecarboxyl-CoA; 3-Hydroxy-5-oxohexanoate; 3-Hydroxy-5-oxohexanoyl-CoA; Thiobenzamide; Thiobenzamide S-oxide; Thiobenzamide S,S-dioxide; 5-Carboxyvanillic acid; 4-Carboxy-2-hydroxy-6-methoxy-6-oxohexa-2,4-dienoate; 5,5'-Dehydrodivanillate; 2,2',3-Trihydroxy-3'-methoxy-5,5'-dicarboxybiphenyl; 4-[2-(5-Carboxy-2-hydroxy-3-methoxyphenyl)-2-oxoethylidene]-2-hydroxy-2-pentenedioate; 4-Aminocatechol

Related pathways
- Chlorocyclohexane and chlorobenzene degradation; Benzoate degradation; Tryptophan metabolism
